Menaquinone biosynthesis in Paracoccus aestuarii

Class: Quinol/quinone metabolism. Proteins placed by automatic annotation (unreviewed entries).

Sub-pathway: menaquinol from 1,4-dihydroxy-2-naphthoate
Step 2 of 2: demethylmenaquinone methyltransferase (EC 2.1.1.163); 2-methoxy-6-polyprenyl-1,4-benzoquinol methylase (EC 2.1.1.201). Genes: ubiE (D3P06_05920, A0A418ZZ67)
  a 2-demethylmenaquinol + S-adenosyl-L-methionine = a menaquinol + S-adenosyl-L-homocysteine + H(+) [RHEA:42640]
  a 2-methoxy-6-(all-trans-polyprenyl)benzene-1,4-diol + S-adenosyl-L-methionine = a 5-methoxy-2-methyl-3-(all-trans-polyprenyl)benzene-1,4-diol + S-adenosyl-L-homocysteine + H(+) [RHEA:28286]
